Mucin type O-glycan biosynthesis - Egretta garzetta (little egret)
KEGG pathway egz00512
Organism: Egretta garzetta (little egret) (Eukaryotes > Animals > Birds > other Neoaves)
The steps and any description are KEGG's general ones. This genome's genes are matched to them by orthology.
Only part of this genome's gene assignments is listed here.
Class: Metabolism > Glycan biosynthesis and metabolism

O-glycans are a class of glycans that modify serine or threonine residues of proteins. Biosynthesis of O-glycans starts from the transfer of N-acetylgalactosamine (GalNAc) to serine or threonine. The first GalNAc may be extended with sugars including galactose, N-acetylglucosamine, fucose, or sialic acid, but not mannose, glucose, or xylose. Depending on the sugars added, there are four common O-glycan core structures, cores 1 through 4, and an additional four, cores 5 though 8. Mucins are highly O-glycosylated glycoproteins ubiquitous in mucous secretions on cell surfaces and in body fluids. Mucin O-glycans can be branched, and many sugars or groups of sugars are antigenic. Important modifications of mucin O-glycans include O-acetylation of sialic acid and O-sulfation of galactose and N-acetylglucosamine.

## O-glycan biosynthesis, mucin type core (module M00056, partly present)
(1) [Protein]-L-serine + UDP-N-acetyl-D-galactosamine => Tn antigen. UDP-N-acetyl-D-galactosamine + [Protein]-L-serine <=> UDP + Tn antigen (R05907, EC 2.4.1.41). Catalysed by polypeptide N-acetylgalactosaminyltransferase: GALNT16 (104122072), GALNT10 (104122565), GALNT18 (104123403), GALNT8 (104124184), GALNT15 (104126128), GALNT5 (104126449), GALNT9 (104127192), GALNT1 (104127284), GALNT3 (104128032), GALNT12 (104130469), GALNT11 (104130972), GALNT2 (104131030), GALNTL6 (104131077), GALNT7 (104131078), GALNT17 (104131885), GALNT4 (104134509), GALNT14 (104134593), GALNT6 (104134655), GALNT13 (104135266).
(2) Tn antigen => Thomsen-Friedenreich antigen. UDP-D-galactose + Tn antigen <=> UDP + Thomsen-Friedenreich antigen (R05908, EC 2.4.1.122). Catalysed by glycoprotein-N-acetylgalactosamine 3-beta-galactosyltransferase: C1GALT1 (104129130); C1GALT1-specific chaperone 1: C1GALT1C1 (104124097).
(3) Thomsen-Friedenreich antigen => (Gal)1 (GalNAc)1 (GlcNAc)1 (Ser/Thr)1. UDP-N-acetyl-D-glucosamine + Thomsen-Friedenreich antigen <=> UDP + G00025 (R05912, EC 2.4.1.102). Catalysed by beta-1,3-galactosyl-O-glycosyl-glycoprotein beta-1,6-N-acetylglucosaminyltransferase: GCNT1 (104123222); N-acetylglucosaminyltransferase 3, mucin type: GCNT3 (104130755); beta-1,6-N-acetylglucosaminyltransferase 4: GCNT4 (104124884).
(4) From the product of step 1: Tn antigen => (GalNAc)1 (GlcNAc)1 (Ser/Thr)1. Reaction R05909.
(5) (GalNAc)1 (GlcNAc)1 (Ser/Thr)1 => (GalNAc)1 (GlcNAc)2 (Ser/Thr)1. UDP-N-acetyl-D-glucosamine + G00028 <=> UDP + G00029 (R05915, EC 2.4.1.148). Catalysed by N-acetylglucosaminyltransferase 3, mucin type: GCNT3.
(6) From the product of step 1: Tn antigen => (GalNAc)1 (GlcNAc)1 (Ser/Thr)1. UDP-N-acetyl-D-glucosamine + Tn antigen <=> UDP + G00031 (R05910, EC 2.4.1.102). Catalysed by beta-1,3-galactosyl-O-glycosyl-glycoprotein beta-1,6-N-acetylglucosaminyltransferase: GCNT1.

## Further reactions
- Tn antigen => Sialyl-Tn antigen. CMP-N-acetylneuraminate + Tn antigen <=> CMP + Sialyl-Tn antigen (R05911, EC 2.4.3.3). Catalysed by alpha-N-acetylgalactosaminide alpha-2,6-sialyltransferase (sialyltransferase 7A): ST6GALNAC1 (104125375).
- Thomsen-Friedenreich antigen => Sialyl T antigen. CMP-N-acetylneuraminate + Thomsen-Friedenreich antigen <=> CMP + Sialyl T antigen (R05913, EC 2.4.3.4). Catalysed by beta-galactoside alpha-2,3-sialyltransferase (sialyltransferase 4A): ST3GAL1 (104134451); beta-galactoside alpha-2,3-sialyltransferase (sialyltransferase 4B): ST3GAL2 (104130288).
- Sialyl T antigen => (Gal)1 (GalNAc)1 (Neu5Ac)2 (Ser/Thr)1. CMP-N-acetylneuraminate + Sialyl T antigen <=> CMP + G00027 (R05914, EC 2.4.3.3, 2.4.3.7). Catalysed by N-acetylgalactosaminide alpha-2,6-sialyltransferase (sialyltransferase 7C): ST6GALNAC3 (104125535); N-acetylgalactosaminide alpha-2,6-sialyltransferase (sialyltransferase 7D): ST6GALNAC4 (104122368); alpha-N-acetylgalactosaminide alpha-2,6-sialyltransferase (sialyltransferase 7A): ST6GALNAC1; alpha-N-acetylgalactosaminide alpha-2,6-sialyltransferase (sialyltransferase 7B): ST6GALNAC2 (104125305).
- Thomsen-Friedenreich antigen => (Gal)1 (GalNAc)1 (Neu5Ac)1 (Ser/Thr)1. CMP-N-acetylneuraminate + Thomsen-Friedenreich antigen <=> CMP + G10794 (R12704, EC 2.4.3.3). Catalysed by alpha-N-acetylgalactosaminide alpha-2,6-sialyltransferase (sialyltransferase 7A): ST6GALNAC1; alpha-N-acetylgalactosaminide alpha-2,6-sialyltransferase (sialyltransferase 7B): ST6GALNAC2.
- Thomsen-Friedenreich antigen => (Gal)1 (GalNAc)1 (GlcNAc)1 (Ser/Thr)1. UDP-N-acetyl-D-glucosamine + Thomsen-Friedenreich antigen <=> UDP + G13153 (R12705). Catalysed by beta-1,3-N-acetylglucosaminyltransferase 3: B3GNT3 (104124478).
- (GalNAc)1 (GlcNAc)1 (Ser/Thr)1 => (Gal)1 (GalNAc)1 (GlcNAc)1 (Ser/Thr)1. UDP-D-galactose + G00031 <=> UDP + G00032 (R07628, EC 2.4.1.-). Catalysed by beta-1,4-galactosyltransferase 5: B4GALT5 (104132163).
